Pathway: Propanoate metabolism - Bartonella henselae Houston-1
KEGG pathway bhe00640
Organism: Bartonella henselae Houston-1 (Prokaryotes > Bacteria > Alphaproteobacteria > Bartonella)
Genes are placed on KEGG's reference pathway by orthology. The organism may not use every step.
Class: Metabolism > Carbohydrate metabolism

Reactions
Propanoyl-CoA <=> Propionyladenylate. Propionyladenylate + CoA <=> AMP + Propanoyl-CoA (R00926, EC 6.2.1.1). Catalysed by acetyl-CoA synthetase: acs (BH15410).
Propionyladenylate <=> Propanoate. ATP + Propanoate <=> Diphosphate + Propionyladenylate (R01354, EC 6.2.1.1). Catalysed by acetyl-CoA synthetase: acs.
Enzyme N6-(dihydrolipoyl)lysine => Enzyme N6-(lipoyl)lysine. Enzyme N6-(dihydrolipoyl)lysine + NAD+ <=> Enzyme N6-(lipoyl)lysine + NADH + H+ (R07618, EC 1.8.1.4). Catalysed by dihydrolipoyl dehydrogenase: pdhD1 (BH05780), pdhD2 (BH16520).
Acetyl-CoA => Malonyl-CoA. ATP + Acetyl-CoA + HCO3- <=> ADP + Orthophosphate + Malonyl-CoA (R00742, EC 6.4.1.2). Catalysed by acetyl-CoA carboxylase, biotin carboxylase subunit: accC (BH08050); acetyl-CoA carboxylase carboxyl transferase subunit alpha: accA (BH16340); acetyl-CoA carboxylase carboxyl transferase subunit beta: accD (BH00340); acetyl-CoA carboxylase biotin carboxyl carrier protein: accB (BH08060).
Succinate <=> Succinyl-CoA. ATP + Succinate + CoA <=> ADP + Orthophosphate + Succinyl-CoA (R00405, EC 6.2.1.5). Catalysed by succinyl-CoA synthetase alpha subunit: sucD (BH16550); succinyl-CoA synthetase beta subunit: sucC (BH16560).
